Pathway: RNA polymerase - Marnyiella aurantia
KEGG pathway cbau03020
Organism: Marnyiella aurantia (Prokaryotes > Bacteria > Bacteroidota > Marnyiella)
Derived from the reference map by orthology, which does not show that the pathway is active here.
Only part of this genome's gene assignments is listed here.
Class: Genetic Information Processing > Transcription

Genes
  rpoB (H1R16_05540): DNA-directed RNA polymerase subunit beta [K03043; EC 2.7.7.6]
  rpoC (H1R16_05545): DNA-directed RNA polymerase subunit beta' [K03046; EC 2.7.7.6]
